Pathway: Mismatch repair - Candidatus Kaistella beijingensis
KEGG pathway kbe03430
Organism: Candidatus Kaistella beijingensis (Prokaryotes > Bacteria > Bacteroidota > Kaistella)
The steps and any description are KEGG's general ones. This genome's genes are matched to them by orthology.
Class: Genetic Information Processing > Replication and repair

DNA mismatch repair (MMR) is a highly conserved biological pathway that plays a key role in maintaining genomic stability. MMR corrects DNA mismatches generated during DNA replication, thereby preventing mutations from becoming permanent in dividing cells. MMR also suppresses homologous recombination and was recently shown to play a role in DNA damage signaling. Defects in MMR are associated with genome-wide instability, predisposition to certain types of cancer including HNPCC, resistance to certain chemotherapeutic agents, and abnormalities in meiosis and sterility in mammalian systems. The Escherichia coli MMR pathway has been extensively studied and is well characterized. In E. coli, the mismatch-activated MutS-MutL-ATP complex licenses MutH to incise the nearest unmethylated GATC sequence. UvrD and an exonuclease generate a gap. This gap is filled by pol III and DNA ligase. The GATC sites are then methylated by Dam. Several human MMR proteins have been identified based on their homology to E. coli MMR proteins. These include human homologs of MutS and MutL. Although E. coli MutS and MutL proteins are homodimers, human MutS and MutL homologs are heterodimers. The role of hemimethylated dGATC sites as a signal for strand discrimination is not conserved from E. coli to human. Human MMR is presumed to be nick-directed in vivo, and is thought to discriminate daughter and template strands using a strand-specific nick.

## Genes
- mutS (J4771_09990): DNA mismatch repair protein MutS [K03555]
- J4771_06000: DNA mismatch repair protein MutS [K07456]
- mutL (J4771_09145): DNA mismatch repair endonuclease MutL [K03572]
- J4771_12925: UvrD-helicase domain-containing protein [K03657; EC 5.6.2.4]
- recJ (J4771_10730): single-stranded-DNA-specific exonuclease RecJ [K07462; EC 3.1.-.-]
- J4771_12340: single-stranded DNA-binding protein [K03111]
- dnaE (J4771_02100): DNA polymerase III subunit alpha [K02337; EC 2.7.7.7]
- J4771_06475: DNA polymerase III subunit alpha [K02337; EC 2.7.7.7]
- dnaN (J4771_04000): DNA polymerase III subunit beta [K02338; EC 2.7.7.7]
- dnaX (J4771_02510): DNA polymerase III subunit gamma/tau [K02343; EC 2.7.7.7]
- holA (J4771_04110): DNA polymerase III subunit delta [K02340; EC 2.7.7.7]
- J4771_02015: DNA polymerase III subunit delta' [K02341; EC 2.7.7.7]
- J4771_03765: 3'-5' exonuclease [K02342; EC 2.7.7.7]
- J4771_08515: 3'-5' exonuclease [K02342; EC 2.7.7.7]
- J4771_12575: 3'-5' exonuclease [K02342; EC 2.7.7.7]
- ligA (J4771_02530): NAD-dependent DNA ligase LigA [K01972; EC 6.5.1.2]
